Aminoacyl-tRNA biosynthesis in Kluyveromyces lactis
Subsystem of ecModel_batch_improved (Yeast-Species-GEMs, ec_Kluyveromyces_lactis_GEM), a genome-scale metabolic model of Kluyveromyces lactis. It holds 38 reactions and 37 genes.

reaction | equation | compartment | EC | gene rule | PMID
r_0209: arginyl-tRNA synthetase | ATP + L-arginine + tRNA(Arg) => AMP + Arg-tRNA(Arg) + diphosphate | cytoplasm | 6.1.1.19 | KLLA0_A07040g | -
r_0210: arginyl-tRNA synthetase | ATP + L-arginine + tRNA(Arg) => AMP + Arg-tRNA(Arg) + diphosphate | mitochondrion | 6.1.1.19 | KLLA0_A07040g | -
r_0212: Asparaginyl-tRNA synthetase | ATP + L-asparagine + tRNA(Asn) => AMP + Asn-tRNA(Asn) + diphosphate | cytoplasm | 6.1.1.22 | Q6CXG8_KLULA or Q6CXG7_KLULA | -
r_0213: asparaginyl-tRNA synthetase, miotchondrial | ATP + L-asparagine + tRNA(Asn) => AMP + Asn-tRNA(Asn) + diphosphate | mitochondrion | 6.1.1.22 | Q6CX40_KLULA | -
r_0220: Aspartyl-tRNA synthetase | ATP + L-aspartate + tRNA(Asp) => AMP + Asp-tRNA(Asp) + diphosphate | cytoplasm | 6.1.1.12 | Q6CS53_KLULA | -
r_0221: Aspartyl-tRNA synthetase | ATP + L-aspartate + tRNA(Asp) => AMP + Asp-tRNA(Asp) + diphosphate | mitochondrion | 6.1.1.12 | Q6CLY6_KLULA | -
r_0313: cysteinyl-tRNA synthetase | ATP + L-cysteine + tRNA(Cys) => AMP + Cys-tRNA(Cys) + diphosphate | cytoplasm | 6.1.1.16 | Q6CUQ7_KLULA | -
r_0478: glutaminyl-tRNA synthetase | ATP + L-glutamine + tRNA(Gln) => AMP + diphosphate + Gln-tRNA(Gln) | cytoplasm | 6.1.1.18 | Q6CJ91_KLULA | -
r_0479: glutamyl-tRNA synthetase | ATP + L-glutamate + tRNA(Glu) => AMP + diphosphate + Glu-tRNA(Glu) | cytoplasm | 6.1.1.17 | Q6CYG1_KLULA | -
r_0480: glutamyl-tRNA synthetase | ATP + L-glutamate + tRNA(Glu) => AMP + diphosphate + Glu-tRNA(Glu) | mitochondrion | 6.1.1.17 | Q6CKU8_KLULA | -
r_0512: glycyl-tRNA synthetase | ATP + L-glycine + tRNA(Gly) => AMP + diphosphate + Gly-tRNA(Gly) | cytoplasm | 6.1.1.14 | Q6CVW3_KLULA | -
r_0539: histidyl-tRNA synthetase | ATP + L-histidine + tRNA(His) => AMP + diphosphate + His-tRNA(His) | cytoplasm | 6.1.1.21 | Q6CPA4_KLULA | -
r_0540: histidyl-tRNA synthetase | ATP + L-histidine + tRNA(His) => AMP + diphosphate + His-tRNA(His) | mitochondrion | 6.1.1.21 | Q6CPA4_KLULA | -
r_0665: isoleucyl-tRNA synthetase | ATP + L-isoleucine + tRNA(Ile) => AMP + diphosphate + Ile-tRNA(Ile) | cytoplasm | 6.1.1.5 | Q6CMG0_KLULA | -
r_0666: isoleucyl-tRNA synthetase | ATP + L-isoleucine + tRNA(Ile) => AMP + diphosphate + Ile-tRNA(Ile) | mitochondrion | 6.1.1.5 | Q6CR49_KLULA | -
r_0701: leucyl-tRNA synthetase | ATP + L-leucine + tRNA(Leu) => AMP + diphosphate + Leu-tRNA(Leu) | cytoplasm | 6.1.1.4 | Q6CRV5_KLULA | -
r_0702: leucyl-tRNA synthetase | ATP + L-leucine + tRNA(Leu) => AMP + diphosphate + Leu-tRNA(Leu) | mitochondrion | 6.1.1.4 | Q6CPF4_KLULA | -
r_0729: methionyl-tRNA synthetase | ATP + L-methionine + tRNA(Met) => AMP + diphosphate + Met-tRNA(Met) | cytoplasm | 6.1.1.10 | Q6CXB8_KLULA | -
r_0730: methionyl-tRNA synthetase | ATP + L-methionine + tRNA(Met) => AMP + diphosphate + Met-tRNA(Met) | mitochondrion | 6.1.1.10 | Q6CJY6_KLULA | -
r_0728: methionyl-tRNA formyltransferase | 10-formyl-THF + Met-tRNA(Met) => fMet-tRNA(fMet) + H+ + THF | mitochondrion | 2.1.2.9 | Q6CNR1_KLULA | -
r_0852: phenylalanyl-tRNA synthetase | ATP + L-phenylalanine + tRNA(Phe) => AMP + diphosphate + Phe-tRNA(Phe) | cytoplasm | 6.1.1.20 | Q6CIN4_KLULA and Q6CS00_KLULA | -
r_0941: prolyl-tRNA synthetase | ATP + L-proline + tRNA(Pro) => AMP + diphosphate + H+ + Pro-tRNA(Pro) | cytoplasm | 6.1.1.15 | KLLA0_A08448g | -
r_0995: seryl-tRNA synthetase | ATP + L-serine + tRNA(Ser) => AMP + diphosphate + Ser-tRNA(Ser) | cytoplasm | 6.1.1.11 | Q6CX75_KLULA or Q6CPP1_KLULA | -
r_1042: threonyl-tRNA synthetase | ATP + L-threonine + tRNA(Thr) => AMP + diphosphate + Thr-tRNA(Thr) | cytoplasm | 6.1.1.3 | Q6CL41_KLULA | -
r_1043: threonyl-tRNA synthetase | ATP + L-threonine + tRNA(Thr) => AMP + diphosphate + Thr-tRNA(Thr) | mitochondrion | 6.1.1.3 | Q6CS98_KLULA | -
r_1057: tryptophanyl-tRNA synthetase | ATP + L-tryptophan + tRNA(Trp) => AMP + diphosphate + Trp-tRNA(Trp) | cytoplasm | 6.1.1.2 | Q6CW15_KLULA | -
r_1058: tryptophanyl-tRNA synthetase | ATP + L-tryptophan + tRNA(Trp) => AMP + diphosphate + Trp-tRNA(Trp) | mitochondrion | 6.1.1.2 | Q6CMA1_KLULA | -
r_1089: valyl-tRNA synthetase | ATP + L-valine + tRNA(Val) => AMP + diphosphate + Val-tRNA(Val) | cytoplasm | 6.1.1.9 | Q6CQR5_KLULA | -
r_1090: valyl-tRNA synthetase | ATP + L-valine + tRNA(Val) => AMP + diphosphate + Val-tRNA(Val) | mitochondrion | 6.1.1.9 | Q6CQR5_KLULA | -
r_0157No1: alanyl-tRNA synthetase (No1) | ATP + L-alanine + tRNA(Ala) + 0.00012626 prot_Q6CLJ9 => Ala-tRNA(Ala) + AMP + diphosphate | cytoplasm | - | ALA1 | -
r_0199No1: amidase (No1) | 4-guanidinobutanamide + H2O + 0.00023148 prot_Q6CXA9 => 4-guanidinobutanoic acid + ammonium | cytoplasm | - | HER2 | -
r_0711No1: lysyl-tRNA synthetase (No1) | ATP + L-lysine + tRNA(Lys) + 6.0783e-06 prot_Q6CJI5 => AMP + diphosphate + Lys-tRNA(Lys) | cytoplasm | - | Q6CJI5_KLULA | -
r_0712No1: lysyl-tRNA synthetase (No1) | ATP [mitochondrion] + L-lysine [mitochondrion] + tRNA(Lys) [mitochondrion] + 6.0783e-06 prot_Q6CL92 [cytoplasm] => AMP [mitochondrion] + diphosphate [mitochondrion] + Lys-tRNA(Lys) [mitochondrion] | several | - | Q6CL92_KLULA | -
arm_r_0853: phenylalanyl-tRNA synthetase (arm) | ATP + L-phenylalanine + tRNA(Phe) => pmet_r_0853 | mitochondrion | - | NDOR1_KLULA or Q6CVG7_KLULA | -
r_0853No1: phenylalanyl-tRNA synthetase (No1) | pmet_r_0853 [mitochondrion] + 1.5964e-06 prot_Q6CVG8 [cytoplasm] => AMP [mitochondrion] + diphosphate [mitochondrion] + Phe-tRNA(Phe) [mitochondrion] | several | - | NDOR1_KLULA | -
r_0853No2: phenylalanyl-tRNA synthetase (No2) | pmet_r_0853 [mitochondrion] + 1.5964e-06 prot_Q6CVG7 [cytoplasm] => AMP [mitochondrion] + diphosphate [mitochondrion] + Phe-tRNA(Phe) [mitochondrion] | several | - | Q6CVG7_KLULA | -
r_1066No1: tyrosyl-tRNA synthetase (No1) | ATP + L-tyrosine + tRNA(Tyr) + 6.0386e-05 prot_Q6CJW8 => AMP + diphosphate + Tyr-tRNA(Tyr) | cytoplasm | - | Q6CJW8_KLULA | -
r_1067No1: tyrosyl-tRNA synthetase (No1) | ATP [mitochondrion] + L-tyrosine [mitochondrion] + tRNA(Tyr) [mitochondrion] + 6.0386e-05 prot_Q6CLZ5 [cytoplasm] => AMP [mitochondrion] + diphosphate [mitochondrion] + Tyr-tRNA(Tyr) [mitochondrion] | several | - | Q6CLZ5_KLULA | -